Urea cycle in Maritalea myrionectae

Class: Nitrogen metabolism. Proteins placed by automatic annotation (unreviewed entries).

Sub-pathway: L-ornithine and urea from L-arginine
Step 1 of 1: arginase (EC 3.5.3.1). Genes: MXMO3_00323 (A0A2R4MA39)
  L-arginine + H2O = urea + L-ornithine [RHEA:20569]
